Polypeptide chain elongation in Nocardioides jejuensis

Class: Protein biosynthesis. Proteins placed by automatic annotation (unreviewed entries).

Other members. Genes: efp (EPD65_13235, A0A4R1BXZ5)
